Organism: Capsella grandiflora
Source: CgrandifloraCyc enzyme list, placed on PMN pathways by enzyme name (computationally predicted pathway/genome database)

Steps:
1. glyoxylate + L-alanine <=> glycine + pyruvate (EC 2.6.1.44)
   enzyme: serine--pyruvate aminotransferase, encoded by Cagra.2991s0008, Cagra.6946s0001, Cagra.1777s0012, Cagra.5557s0002, Cagra.2374s0057, Cagra.0605s0077

Genes (6): Cagra.2991s0008, Cagra.6946s0001, Cagra.1777s0012, Cagra.5557s0002, Cagra.2374s0057, Cagra.0605s0077

The pathway described above is: glycine biosynthesis III

Identifier: GLYSYN-ALA-PWY
Pathway class: Glycine Biosynthesis
Evidence in the reference record: computational

Summary (from the reference record of this pathway):
General Background

Saccharomyces cerevisiae can biosynthesize glycine via three different pathways.

When the cells are grown with glucose as the carbon source, two alternative pathways operate. In one pathway L-threonine aldolase, encoded by GLY1, produces glycine from L-threonine (which is produced from the glycolytic intermediate oxaloacetate) (see glycine biosynthesis IV). In the other pathway glycine is formed from L-serine (a product of 3-phospho-D-glycerate, another glycolytic intermediate) via two serine hydroxymethyltransferases - a cytosolic enzyme (SHMT2) and a mitochondrial enzyme (SHMT1) (see glycine biosynthesis I). The two isoforms are reported to work in opposite directions, depending on the culture conditions [PMID 9398220].

When the cells are grown with a non-fermentable carbon source, such as ethanol and acetate, glycine is produced from glyoxylate, a product of the glyoxylate cycle, by the enzyme alanine--glyoxylate aminotransferase 1 (see glycine biosynthesis III).

About This Pathway

alanine--glyoxylate aminotransferase 1 is one of three different enzymes used for glycine synthesis in Saccharomyces cerevisiae. This enzyme is active only during growth on non-fermentable carbon sources, and enables Saccharomyces cerevisiae to grow on ethanol as sole carbon source, by alleviating the need for glycolytic intermediates as the precursors for glycine [PMID 14745783].

Alanine--glyoxylate transaminase is widely distributed, and has been documented in archaea, bacteria and eukaryota.
